Vitamin B6 metabolism - Anaeromicropila herbilytica
KEGG pathway ahb00750
Organism: Anaeromicropila herbilytica (Prokaryotes > Bacteria > Clostridia > Anaeromicropila)
Projected from a reference pathway through KEGG orthologs, so not all of it need apply to this organism.
Class: Metabolism > Metabolism of cofactors and vitamins

Reactions:
2-Oxo-3-hydroxy-4-phosphobutanoate <=> O-Phospho-4-hydroxy-L-threonine. O-Phospho-4-hydroxy-L-threonine + 2-Oxoglutarate <=> 2-Oxo-3-hydroxy-4-phosphobutanoate + L-Glutamate (R05085, EC 2.6.1.52). Catalysed by phosphoserine aminotransferase: bsdtb5_33190.
D-Ribose 5-phosphate + D-Glyceraldehyde 3-phosphate + L-Glutamine => Pyridoxal phosphate. D-Ribose 5-phosphate + D-Glyceraldehyde 3-phosphate + L-Glutamine <=> Pyridoxal phosphate + L-Glutamate + 3 H2O + Orthophosphate (R10089, EC 4.3.3.6). Catalysed by pyridoxal 5'-phosphate synthase pdxS subunit: bsdtb5_25900; pyridoxal 5'-phosphate synthase pdxT subunit: bsdtb5_25910.
O-Phospho-4-hydroxy-L-threonine => 4-Hydroxy-L-threonine. O-Phospho-4-hydroxy-L-threonine + H2O <=> 4-Hydroxy-L-threonine + Orthophosphate (R05086, EC 4.2.3.1). Catalysed by threonine synthase: thrC (bsdtb5_35230).

Modules complete in this genome:
Pyridoxal phosphate biosynthesis, R5P + glyceraldehyde-3P + glutamine => pyridoxal-P (M00916)
